Carbohydrate-active enzymes of one genome, by CAZy family (locus or protein name [GenBank protein]).
Glycoside Hydrolases (GH) in 73 proteins; GlycosylTransferases (GT) in 44 proteins; Carbohydrate Esterases (CE) in 6 proteins; Auxiliary Activitys (AA) in 1 proteins; Carbohydrate-Binding Modules (CBM) in 14 proteins

GH1
  RQP59_19340 (BglA) [WNS37198.1]
  RQP59_18500 [WNS37044.1]
  RQP59_17365 [WNS36834.1]
  RQP59_00255 [WNS38047.1]
  RQP59_07195 [WNS39330.1]
GH2
  RQP59_05455 [WNS39011.1]
GH3
  RQP59_15995 (BglX) [WNS36578.1]
  RQP59_09565 [WNS39776.1]
  RQP59_08950 (NagZ) [WNS40249.1]
GH4
  RQP59_17600 [WNS36881.1]
  RQP59_00100 [WNS38018.1]
  RQP59_09375 [WNS39740.1]
GH5
  RQP59_03155 [WNS38580.1]
GH8
  RQP59_22510 (BcsZ) [WNS40369.1]
GH13
  RQP59_14730 (AmyA) [WNS36344.1]
  RQP59_02835 (TreC) [WNS38523.1]
  RQP59_12750 (TreY) [WNS35979.1]
  RQP59_13180 [WNS36056.1]
  RQP59_11935 [WNS35828.1]
  RQP59_00825 [WNS38155.1]
GH18
  RQP59_09215 [WNS39710.1]
GH18+CBM5+CBM5
  RQP59_07615 [WNS39411.1]
GH19
  RQP59_01645 [WNS38305.1]
GH19+CBM73
  RQP59_07625 [WNS39413.1]
GH20
  RQP59_02855 [WNS38526.1]
GH23
  RQP59_17735 (MltF) [WNS36908.1]
  RQP59_03720 (SltY) [WNS38684.1]
  RQP59_07620 (IagB) [WNS39412.1]
  RQP59_19585 (MltC) [WNS40342.1]
  RQP59_11100 (EmtA) [WNS40063.1]
GH23+CBM50+CBM50
  RQP59_04750 (MltD) [WNS38877.1]
GH24
  RQP59_20225 [WNS37359.1]
  RQP59_13910 [WNS36192.1]
  RQP59_01870 [WNS38349.1]
  RQP59_22445 (fragment) [WNS37774.1]
  RQP59_10695 [WNS39987.1]
GH31
  RQP59_00470 (YicI) [WNS38086.1]
  RQP59_07220 [WNS39335.1]
GH32
  RQP59_15885 [WNS36557.1]
  RQP59_12660 [WNS35963.1]
GH36
  RQP59_20655 [WNS37442.1]
GH37
  RQP59_22430 [WNS37771.1]
  RQP59_11120 [WNS40067.1]
GH38
  RQP59_02815 [WNS38519.1]
  RQP59_06730 (MngB) [WNS39245.1]
GH42
  RQP59_08380 [WNS39553.1]
GH43
  RQP59_04215 [WNS38779.1]
GH43+CBM91
  RQP59_02935 [WNS38541.1]
GH53
  RQP59_08375 [WNS39552.1]
GH65
  RQP59_11970 [WNS35835.1]
GH73
  RQP59_00830 [WNS38156.1]
  RQP59_15030 (FlgJ) [WNS36400.1]
  RQP59_08815 (FlgJ) [WNS39636.1]
GH77
  RQP59_21980 (MalQ) [WNS37689.1]
GH88
  RQP59_19850 [WNS37293.1]
GH102
  RQP59_18875 (MltA) [WNS37117.1]
GH103
  RQP59_18410 (MltB) [WNS37026.1]
GH105
  RQP59_14390 [WNS40301.1]
GH108
  RQP59_11340 (TssI) [WNS40109.1]
GH127
  RQP59_00805 [WNS38151.1]
GH154
  RQP59_19860 [WNS37295.1]
GH186
  RQP59_13115 [WNS36044.1]
  RQP59_08660 (MdoG) [WNS39605.1]
GHnc
  RQP59_00130 [WNS38023.1]
  RQP59_25170 [WNS40595.1]
  RQP59_24255 [WNS40517.1]
  RQP59_08900 (YceG) [WNS39653.1]
GT2
  RQP59_22120 [WNS37715.1]
  RQP59_15585 [WNS36499.1]
  RQP59_15725 (WcaA) [WNS36526.1]
  RQP59_00590 [WNS38109.1]
  RQP59_15555 [WNS36493.1]
  RQP59_00620 [WNS38115.1]
  RQP59_00580 [WNS38107.1]
  RQP59_19705 (PgaC) [WNS37264.1]
  RQP59_15705 (WcaE) [WNS36522.1]
  RQP59_22520 (BcsA) [WNS37788.1]
  RQP59_08665 (MdoH) [WNS39606.1]
  RQP59_08205 [WNS39521.1]
  RQP59_22195 (ArnC) [WNS40366.1]
GT4
  RQP59_15650 (WcaL) [WNS36512.1]
  RQP59_00595 [WNS38110.1]
  RQP59_00660 [WNS38123.1]
  RQP59_00600 [WNS38111.1]
  RQP59_15560 [WNS36494.1]
  RQP59_15680 (WcaI) [WNS36518.1]
  RQP59_08210 [WNS39522.1]
GT5
  RQP59_22020 (GlgA) [WNS40363.1]
GT9
  RQP59_00630 (RfaC) [WNS38117.1]
  RQP59_00635 (RfaF) [WNS38118.1]
  RQP59_00605 (RfaQ) [WNS38112.1]
GT19
  RQP59_04600 (LpxB) [WNS38853.1]
GT20
  RQP59_14530 (OtsA) [WNS36310.1]
GT25
  RQP59_01780 [WNS38331.1]
GT26
  RQP59_22835 (WecG) [WNS37837.1]
GT28
  RQP59_04115 (MurG) [WNS38759.1]
GT30
  RQP59_00585 (WaaA) [WNS38108.1]
GT35
  RQP59_21985 (MalP) [WNS37690.1]
  RQP59_22015 (GlgP) [WNS37696.1]
GT51
  RQP59_20970 (MtgA) [WNS37501.1]
  RQP59_17585 (PbpC) [WNS36878.1]
  RQP59_21885 (MrcA) [WNS37670.1]
  RQP59_04420 (MrcB) [WNS38817.1]
GT56
  RQP59_22845 [WNS37839.1]
GT83
  RQP59_22180 (ArnT) [WNS37726.1]
GT119
  RQP59_06380 (MrdB) [WNS39187.1]
  RQP59_04110 (FtsW) [WNS38758.1]
GT120
  RQP59_22840 (WzyE) [WNS37838.1]
GT121
  RQP59_00615 [WNS38114.1]
GTnc
  RQP59_15715 (WcaC) [WNS36524.1]
  RQP59_15575 [WNS36497.1]
CE4
  RQP59_08295 (PuuE) [WNS39537.1]
CE4+GH153
  RQP59_19700 (PgaB) [WNS37263.1]
CE8
  RQP59_06910 [WNS39275.1]
CE9
  RQP59_06530 (NagA) [WNS39208.1]
CE11
  RQP59_04145 (LpxC) [WNS38765.1]
CEnc
  RQP59_09380 (ChbG) [WNS39741.1]
AA10+CBM73
  RQP59_02860 (GbpA) [WNS38527.1]
CBM34+GH13
  RQP59_05135 (MalZ) [WNS38949.1]
CBM48+GH13
  RQP59_12755 (GlgX) [WNS35980.1]
  RQP59_12745 (TreZ) [WNS35978.1]
  RQP59_22030 (GlgX) [WNS37698.1]
CBM50
  RQP59_19270 (ActS) [WNS37185.1]
  RQP59_19845 (LysM) [WNS37292.1]
  RQP59_18635 (NlpD) [WNS37070.1]
  RQP59_14215 (MepM) [WNS36251.1]
CBMnc+GH13
  RQP59_22035 (GlgB) [WNS37699.1]

Together, these records describe Enterobacter chuandaensis FAHZZU5885.